HSFA7/ HSFA6B-regulatory network-induced by drought and ABA.

Organism: Vitis vinifera
Source: Plant Reactome R-VVN-9623703

Inferred computationally, by protein orthology, from the curated rice pathway; names of forms and residue numbers follow that pathway's proteins.

Parent pathway: Response to Drought
Contains the pathways:
- Abscisic acid (ABA) mediated signaling

Participating genes (sub-pathways included) (10): Vitvi02g00451, Vitvi03g00249, Vitvi03g00452, Vitvi04g00127, Vitvi06g00533, Vitvi07g01323, Vitvi09g00156, Vitvi10g00777, Vitvi11g00137, Vitvi13g00344